Disease: Focal Nodular Hyperplasia
Species: Mus musculus
Database: Rat Genome Database disease ontology annotations
Description: Solitary or multiple benign hepatic vascular tumors, usually occurring in women of 20-50 years of age. The nodule, poorly encapsulated, consists of a central stellate fibrous scar and normal liver elements such as HEPATOCYTES, small BILE DUCTS, and KUPFFER CELLS among the intervening fibrous septa. The pale colored central scar represents large blood vessels with hyperplastic fibromuscular layer and narrowing lumen.
Identifier: DOID:9000970
Synonyms: Focal Nodular Hyperplasias
Parent terms: is a liver disease
Evidence codes: ISO sequence orthology

Genes annotated directly (7):
- Cdkn1c (cyclin dependent kinase inhibitor 1C): ISO PMID:3965145
- Dll4 (delta like canonical Notch ligand 4): ISO PMID:23870033
- Efnb2 (ephrin B2): ISO PMID:23870033
- Ephb4 (Eph receptor B4): ISO PMID:23870033
- Gstp1 (glutathione S-transferase, pi 1): ISO PMID:3965145
- Notch1 (notch 1): ISO PMID:23870033
- Tek (TEK receptor tyrosine kinase): ISO PMID:23870033
